GMP biosynthesis in Pararobbsia alpina

Class: Purine metabolism. Proteins placed by automatic annotation (unreviewed entries).

Sub-pathway: GMP from XMP (L-Gln route)
Step 1 of 1: GMP synthase (glutamine-hydrolyzing) (EC 6.3.5.2). Genes: guaA (LMG28138_03807, A0A6S7BL91)
  XMP + L-glutamine + ATP + H2O = GMP + L-glutamate + AMP + diphosphate + 2 H(+) [RHEA:11680]
